Glycosylphosphatidylinositol-anchor biosynthesis in Cladophialophora immunda

Class: Glycolipid biosynthesis. Proteins placed by automatic annotation (unreviewed entries).

Other members. Genes: PV07_12233 (A0A0D1Z3T1), PV07_09825 (A0A0D1Z8X7), PV07_05995 (A0A0D1ZQD6), PV07_09619 (A0A0D2AN83), PV07_07138 (A0A0D2AQM8), PV07_07206 (A0A0D2AQY4), PV07_00535 (A0A0D2B7W1), PV07_11865 (A0A0D2BZD6), PV07_05901 (A0A0D2CJ49), PV07_02733 (A0A0D2CLZ6), PV07_04321 (A0A0D2CS49), PV07_07193 (A0A0D2CUY1), PV07_01577 (A0A0D2CY10), PV07_02315 (A0A0D2D088), PV07_06050 (A0A0D2D3J0), PV07_01770 (A0A0D2DH20)
